Isomerases: intramolecular oxidoreductases (EC 5.3) in the metabolic network seed_Seed214092_1 of Yersinia pestis

- hydroxypyruvate aldose-ketose-isomerase (rxn01015): 3-hydroxypyruvate <=> 2-hydroxy-3-oxopropanoate [cytoplasm]. Genes: peg.1353. EC 5.3.1.22
- N-(5-Phospho-beta-D-ribosyl)anthranilate ketol-isomerase (rxn02508): 1-(2-carboxyphenylamino)-1-deoxy-D-ribulose 5-phosphate <=> N-(5-phospho-beta-D-ribosyl)anthranilate [cytoplasm]. Genes: peg.2262. EC 5.3.1.24
- N-(5'-Phospho-D-ribosylformimino)-5-amino-1- (5''-phospho-D-ribosyl)-4-imidazolecarboxamide ketol-isomerase (rxn03175): 1-(5-phospho-beta-D-ribosyl)-5-[(5-phospho-beta-D-ribosylamino)methylideneamino]imidazole-4-carboxamide <=> 5-[(5-phospho-1-deoxy-D-ribulos-1-ylimino)methylamino]-1-(5-phospho-beta-D-ribosyl)imidazole-4-carboxamide [cytoplasm]. Genes: peg.1646. EC 5.3.1.16
- D-Galacturonate aldose-ketose-isomerase (rxn01457): beta-D-galacturonate <=> keto-D-tagaturonate [cytoplasm]. Genes: peg.737. EC 5.3.1.12
- L-Rhamnose ketol-isomerase (rxn01761): L-rhamnulose <=> L-rhamnopyranose [cytoplasm]. Genes: peg.495. EC 5.3.1.14
- D-glycero-beta-D-manno-heptose-7-phosphate aldose-ketose-isomerase (rxn03917): D-glycero-beta-D-manno-heptose 7-phosphate <=> D-sedoheptulose 7-phosphate [cytoplasm]. Genes: peg.3523 or peg.3231. EC 5.3.1.28
- D-glucuronate aldose-ketose-isomerase (rxn01080): D-glucuronate + H(+) <=> beta-D-fructuronic acid [cytoplasm]. Genes: peg.737. EC 5.3.1.12
- 5-Deoxy-glucuranate isomerase (rxn12146): DKH <=> 5-deoxy-D-glucuronate [cytoplasm]. Genes: peg.2629. EC 5.3.1.-
- D-ribose-5-phosphate aldose-ketose-isomerase (rxn00777): alpha-D-ribofuranose 5-phosphate <=> D-ribulose 5-phosphate + 2 H(+) [cytoplasm]. Genes: peg.1049 or peg.1404 or peg.3332. EC 5.3.1.6
- alpha-D-Glucose 6-phosphate ketol-isomerase (rxn01977): beta-D-glucose 6-phosphate <=> D-glucose 6-phosphate [cytoplasm]. Genes: peg.3685. EC 5.3.1.9
- beta-D-Glucose 6-phosphate ketol-isomerase (rxn02380): beta-D-glucose 6-phosphate <=> beta-D-fructose 6-phosphate [cytoplasm]. Genes: peg.3685. EC 5.3.1.9
- D-xylose aldose-ketose-isomerase (rxn01044): D-xylose <=> alpha-D-xylulofuranose [cytoplasm]. Genes: peg.3987. EC 5.3.1.5
- D-glucose-6-phosphate aldose-ketose-isomerase (rxn00558): beta-D-fructose 6-phosphate <=> D-glucose 6-phosphate [cytoplasm]. Genes: peg.3685. EC 5.3.1.9
- D-arabinose-5-phosphate aldose-ketose-isomerase (rxn01117): D-arabinose 5-phosphate <=> D-ribulose 5-phosphate [cytoplasm]. Genes: peg.3550. EC 5.3.1.13
- D-glyceraldehyde-3-phosphate aldose-ketose-isomerase (rxn00747): D-glyceraldehyde 3-phosphate <=> dihydroxyacetone phosphate [cytoplasm]. Genes: peg.265. EC 5.3.1.1
- D-glucose aldose-ketose-isomerase (rxn00223): D-glucose <=> D-fructose [cytoplasm]. Genes: peg.3987. EC 5.3.1.5
- L-Arabinose aldose-ketose-isomerase (rxn01292): L-arabinose <=> beta-L-ribulofuranose [cytoplasm]. Genes: peg.2306. EC 5.3.1.4
- 5-Carboxymethyl-2-hydroxymuconate delta2,delta4-2-oxo,delta3-isomerase (rxn03040): 5-oxopent-3-ene-1,2,5-tricarboxylic acid <=> (3E,5R)-5-carboxy-2-oxohept-3-enedioate + 3 H(+) [cytoplasm]. Genes: peg.1848. EC 5.3.3.10
- D-mannose-6-phosphate aldose-ketose-isomerase (rxn00559): beta-D-fructose 6-phosphate <=> alpha-D-mannose 6-phosphate [cytoplasm]. Genes: peg.2316. EC 5.3.1.8
